Organism: Oryzomicrobium terrae. Proteins placed by automatic annotation (unreviewed entries).

Sub-pathway: N(2)-acetyl-L-ornithine from L-glutamate
Step 1 of 4: amino-acid N-acetyltransferase (EC 2.3.1.1). Genes: argA (OTERR_25780, A0A5C1EBI8)
  L-glutamate + acetyl-CoA = N-acetyl-L-glutamate + CoA + H(+) [RHEA:24292]
Step 1 of 4: amino-acid N-acetyltransferase (EC 2.3.1.1); glutamate N-acetyltransferase (EC 2.3.1.35). Genes: argJ (OTERR_25150, A0A5C1EAI0)
  L-glutamate + acetyl-CoA = N-acetyl-L-glutamate + CoA + H(+) [RHEA:24292]
  N(2)-acetyl-L-ornithine + L-glutamate = N-acetyl-L-glutamate + L-ornithine [RHEA:15349]
Step 2 of 4: acetylglutamate kinase (EC 2.7.2.8). Genes: argB (OTERR_05330, A0A5C1E612)
  N-acetyl-L-glutamate + ATP = N-acetyl-L-glutamyl 5-phosphate + ADP [RHEA:14629]
Step 3 of 4: N-acetyl-gamma-glutamyl-phosphate reductase (EC 1.2.1.38). Genes: argC (OTERR_00920, A0A5C1E5M4)
  N-acetyl-L-glutamate 5-semialdehyde + phosphate + NADP(+) = N-acetyl-L-glutamyl 5-phosphate + NADPH + H(+) [RHEA:21588]
Step 4 of 4: acetylornithine transaminase (EC 2.6.1.11). Genes: argD (OTERR_07340, A0A5C1E5P1), argD (OTERR_21270, A0A5C1E9Q8)
  N(2)-acetyl-L-ornithine + 2-oxoglutarate = N-acetyl-L-glutamate 5-semialdehyde + L-glutamate [RHEA:18049]

Sub-pathway: carbamoyl phosphate from bicarbonate
Step 1 of 1: carbamoyl-phosphate synthase (glutamine-hydrolyzing) (EC 6.3.5.5). Genes: carA (OTERR_10840, A0A5C1E6N5)
  hydrogencarbonate + L-glutamine + 2 ATP + H2O = carbamoyl phosphate + L-glutamate + 2 ADP + phosphate + 2 H(+) [RHEA:18633]
  L-glutamine + H2O = L-glutamate + NH4(+) [RHEA:15889]
Step 1 of 1: carbamoyl-phosphate synthase (glutamine-hydrolyzing) (EC 6.3.5.5); carbamoyl-phosphate synthase (ammonia) (EC 6.3.4.16). Genes: carB (OTERR_10850, A0A5C1E6M1)
  hydrogencarbonate + L-glutamine + 2 ATP + H2O = carbamoyl phosphate + L-glutamate + 2 ADP + phosphate + 2 H(+) [RHEA:18633]
  hydrogencarbonate + NH4(+) + 2 ATP = carbamoyl phosphate + 2 ADP + phosphate + 2 H(+) [RHEA:18029]

Sub-pathway: L-arginine from L-ornithine and carbamoyl phosphate
Step 1 of 3: ornithine carbamoyltransferase (EC 2.1.3.3). Genes: argF (OTERR_21260, A0A5C1E9N6)
  carbamoyl phosphate + L-ornithine = L-citrulline + phosphate + H(+) [RHEA:19513]
Step 2 of 3: argininosuccinate synthase (EC 6.3.4.5). Genes: argG (OTERR_21250, A0A5C1E9E4)
  L-citrulline + L-aspartate + ATP = 2-(N(omega)-L-arginino)succinate + AMP + diphosphate + H(+) [RHEA:10932]
Step 3 of 3: argininosuccinate lyase (EC 4.3.2.1). Genes: argH (OTERR_05850, A0A5C1E562)
  2-(N(omega)-L-arginino)succinate = fumarate + L-arginine [RHEA:24020]

Pathway: L-arginine biosynthesis (amino-acid biosynthesis) in Oryzomicrobium terrae.
